# Solute transport > channels > AMT family

Organism: Quercus lobata
Source: MapMan bin assignment (PLAZA 5.0)

Solute transport > channels > AMT family > ammonium transporter (AMT1) (6):
- AMT1;1 (ammonium transporter 1;1)
- QL03p032485
- LOC115960652 (ammonium transporter 1 member 1-like)
- LOC115989527 (ammonium transporter 1 member 3-like)
- QL01p042217
- LOC115980473 (ammonium transporter 1 member 2-like)

Solute transport > channels > AMT family > ammonium transporter (AMT2/3) (6):
- QL07p034417
- LOC115964734 (ammonium transporter 3 member 2-like)
- LOC115953822 (ammonium transporter 2-like)
- LOC115953177 (ammonium transporter 3 member 3-like)
- QL06p052265
- QL10p039311

Identifier: 24.3.4
Parent bin: Solute transport > channels
Child terms with annotated genes: Solute transport > channels > AMT family > ammonium transporter (AMT1) (6); Solute transport > channels > AMT family > ammonium transporter (AMT2/3) (6)
